One subsystem of AGORA2 Novosphingobium aricivorans DSM 12444, a genome-scale metabolic model of Novosphingobium aricivorans DSM 12444, version 2.01: 10 reactions and 11 genes.
Reactions are grouped by the subsystem they have in other AGORA2 strains.

1. acyl-carrier protein synthase, EC 2.7.8.7
   apoprotein + Coenzyme A -> acyl carrier protein + proton + adenosine 3,5-bismonophosphate(4-)  (cytoplasm)
   Genes: SARO_RS04550
   MetaNetX MNXR81542

2. 3-methyl-2-oxobutanoate hydroxymethyltransferase, EC 2.1.2.11
   3-methyl-2-oxobutanoate + Water + 5,10-Methylenetetrahydrofolate -> 2-Dehydropantoate + 5,6,7,8-Tetrahydrofolate  (cytoplasm)
   Genes: SARO_RS10275
   MetaNetX MNXR3626

3. 2 dehydropantoate 2 reductase, EC 1.1.1.169
   2-Dehydropantoate + proton + Nicotinamide adenine dinucleotide phosphate - reduced <-> Nicotinamide adenine dinucleotide phosphate + (R)-Pantoate  (cytoplasm)
   Genes: SARO_RS11385 or SARO_RS17285 or SARO_RS08405 or SARO_RS17265
   MetaNetX MNXR1788

4. pantothenate synthase, EC 6.3.2.1
   beta-alanine + ATP + (R)-Pantoate -> AMP + proton + (R)-Pantothenate + Diphosphate  (cytoplasm)
   Genes: SARO_RS16855
   MetaNetX MNXR4088

5. Pantothenate Kinase, EC 2.7.1.33
   ATP + (R)-Pantothenate -> D-4-Phosphopantothenate + ADP + proton  (cytoplasm)
   Genes: SARO_RS11505
   Rhea 16376; KEGG R03018; MetaNetX MNXR103050

6. Phosphopantothenate-Cysteine Ligase, EC 6.3.2.-, 6.3.2.5
   D-4-Phosphopantothenate + ATP + L-cysteine -> N-((R)-4-Phosphopantothenoyl)-L-cysteine + AMP + proton + Diphosphate  (cytoplasm)
   Genes: SARO_RS02945
   Rhea 25159; KEGG R04230; MetaNetX MNXR103120

7. Phosphopantothenoylcysteine Decarboxylase, EC 4.1.1.36
   N-((R)-4-Phosphopantothenoyl)-L-cysteine + proton -> Carbon dioxide + Pantetheine 4-phosphate  (cytoplasm)
   Genes: SARO_RS02945 and SARO_RS02945
   Rhea 16796; KEGG R03269; MetaNetX MNXR103098

8. Phosphopantetheine Adenylyltransferase (Ec 2.7.7.3)
   ATP + proton + Pantetheine 4-phosphate -> Dephospho-CoA + Diphosphate  (cytoplasm)
   Genes: SARO_RS11330
   MetaNetX MNXR4514

9. Dephospho Coenzyme A Kinase, EC 2.7.1.24
   ATP + Dephospho-CoA -> ADP + Coenzyme A + proton  (cytoplasm)
   Genes: SARO_RS00570
   Rhea 18248; KEGG R00130; MetaNetX MNXR97762

10. (R)-4-Phosphopantothenate:L-Cysteine Ligase Ec:6.3.2.5
   D-4-Phosphopantothenate + CTP + L-cysteine -> N-((R)-4-Phosphopantothenoyl)-L-cysteine + CMP + proton + Diphosphate  (cytoplasm)
   Genes: SARO_RS02945
   MetaNetX MNXR4400

Subsystem: CoA synthesis